Amino acid metabolism > biosynthesis > shikimate family > tryptophan > tryptophan synthase heterodimer
Citrus clementina, MapMan bin assignment (PLAZA 5.0)

Identifier: 4.1.5.3.5
Parent bin: Amino acid metabolism > biosynthesis > shikimate family > tryptophan
Child terms with annotated genes: Amino acid metabolism > biosynthesis > shikimate family > tryptophan > tryptophan synthase heterodimer > subunit alpha (2); Amino acid metabolism > biosynthesis > shikimate family > tryptophan > tryptophan synthase heterodimer > subunit beta (1)

Amino acid metabolism > biosynthesis > shikimate family > tryptophan > tryptophan synthase heterodimer > subunit alpha (2):
- LOC18042075 (tryptophan synthase alpha chain)
- LOC18046349 (tryptophan synthase alpha chain)

Amino acid metabolism > biosynthesis > shikimate family > tryptophan > tryptophan synthase heterodimer > subunit beta (1):
LOC18054295
